Organism: Asparagus officinalis
Source: MapMan bin assignment (PLAZA 5.0)

Genes assigned to this bin (1):
- evm.TU.AsparagusV1_05.897.V1.1

MapMan bin: Photosynthesis > photophosphorylation > photosystem II > assembly > psbA-translation activator (HCF173)
Identifier: 1.1.1.3.19
Parent bin: Photosynthesis > photophosphorylation > photosystem II > assembly
